DNA replication in Methanofollis liminatans DSM 4140

Class: Genetic information processing. Proteins placed by automatic annotation (unreviewed entries).

Member: ribonucleoside-diphosphate reductase (EC 1.17.4.1). Genes: Metli_2126 (J1L4M7)
  a 2'-deoxyribonucleoside 5'-diphosphate + [thioredoxin]-disulfide + H2O = a ribonucleoside 5'-diphosphate + [thioredoxin]-dithiol [RHEA:23252]
